A KEGG organism pathway
Organism: Microcystis aeruginosa (Prokaryotes > Bacteria > Cyanobacteriota > Microcystis)
Genes are placed on KEGG's reference pathway by orthology. The organism may not use every step.

## Reactions
* L-Methionine => S-Adenosyl-L-methionine. Orthophosphate + Diphosphate + S-Adenosyl-L-methionine <=> ATP + L-Methionine + H2O (R00177, EC 2.5.1.6). Catalysed by S-adenosylmethionine synthetase: MAE_45970.
* cis-beta-D-Glucosyl-2-hydroxycinnamate => cis-2-Hydroxycinnamate. cis-beta-D-Glucosyl-2-hydroxycinnamate + H2O <=> cis-2-Hydroxycinnamate + D-Glucose (R04998, EC 3.2.1.21). Catalysed by beta-glucosidase: MAE_09770.

The pathway described above: Biosynthesis of various plant secondary metabolites - Microcystis aeruginosa
KEGG pathway mar00999
Class: Metabolism > Biosynthesis of other secondary metabolites
